Exchange and demand reactions in [Corallococcus] sp. CAG:1435 (metagenomic species pangenome msp_1186)
Subsystem of Gut microbiome atlas model msp_1186, a genome-scale metabolic model of [Corallococcus] sp. CAG:1435 (metagenomic species pangenome msp_1186). It holds 125 reactions.

Boundary reactions, boundary, both ways: Cl-; Cu2+; Mg; Ca2+; H2O; H2; Fe2+; fe3; L-Alanine; L-Arginine; L-Asparagine; L-Aspartate; L-Cysteine; L-Glutamate; L-Glutamine; L-Histidine; L-Isoleucine; L-Leucine; L-Lysine; L-Methionine; L-Phenylalanine; L-Threonine; L-Tryptophan; L-Tyrosine; L-Valine; Glycine; L-Proline; Mn2+; Co2+; Folate; H+; Zn2+; L-Serine.
Boundary reactions, boundary, closed by default: Sulfate; NH3; Nitrite; O2; H2S; Amylotriose; Cytidine; Cytosine; D-Alanine; Deoxyguanosine; Deoxyinosine; Deoxyuridine; GLUM; Glycerol; GSH; Guanine; Homocysteine; L-Inositol; Ornithine; PPi; XAN; 5'-Deoxyadenosine; Citrate; Cys-Gly; Glycolaldehyde; Maltohexaose; Methanol; N-Acetyl-D-glucosamine; PM; Putrescine; Sorbitol; Spermidine; Taurine; Thiamin; TRHL; Adenine; Nicotinamide; 4-Hydroxybenzoate; D-Glutamate; Siroheme; Menaquinone 7; 2-Demethylmenaquinone 8; Menaquinone 8; Ubiquinone-8; Nicotinamide ribonucleotide; 1,2-Diacyl-sn-glycerol dioctadecanoyl; Amylose; Melitose; H2O2; NO; Sulfite.
Boundary reactions, boundary, leaves the system: Biomass; D-Lactate; Ethanol; Formate; Propionate; CO2; Acetate; Succinate; (S,S)-2,3-Butanediol; BDOH; Acetaldehyde; Choline; Acetoacetate; Formaldehyde; Fumarate; Isovaleric acid.
Boundary reactions, boundary, enters the system: Phosphate; D-Glucose; Adenosine; AMP; Deoxyadenosine; Deoxycytidine; D-Ribose; Heme; HYXN; Inosine; LACT; Maltose; Niacin; Pyridoxal; Riboflavin; Sucrose; Thymidine; Uracil; Uridine; PAN; D-Fructose; D-Mannose; beta D-Galactose; Starch; Melibiose.